Peptidyl-diphthamide biosynthesis in Bathycoccus prasinos

Class: Protein modification. Proteins placed by automatic annotation (unreviewed entries).

Member: 2-(3-amino-3-carboxypropyl)histidine synthase (EC 2.5.1.108). Genes: Bathy02g02350 (K8EAM4)
  L-histidyl-[translation elongation factor 2] + S-adenosyl-L-methionine = 2-[(3S)-amino-3-carboxypropyl]-L-histidyl-[translation elongation factor 2] + S-methyl-5'-thioadenosine + H(+) [RHEA:36783]
Member: diphthine methyl ester synthase (EC 2.1.1.314). Genes: Bathy16g01060 (K8FD67)
  2-[(3S)-amino-3-carboxypropyl]-L-histidyl-[translation elongation factor 2] + 4 S-adenosyl-L-methionine = diphthine methyl ester-[translation elongation factor 2] + 4 S-adenosyl-L-homocysteine + 3 H(+) [RHEA:42652]
Other members. Genes: Bathy02g03060 (K8EBE0)
